MapMan bin: Multi-process regulation > pyrophosphate homeostasis > cytosolic pyrophosphatase
Species: Coffea canephora
Database: MapMan bin assignment (PLAZA 5.0)
Identifier: 27.6.1
Parent bin: Multi-process regulation > pyrophosphate homeostasis

Genes assigned to this bin (3):
- Cc07_g09780
- Cc06_g03010
- Cc08_g17020
